# Sycp3
Organism: Mus musculus (translated from human by orthology)
Evidence: text mining, prediction, high-throughput screens or automatic expansion of pathway diagrams; not curated as such by hand
Identifier: A2RSE7

Text-mined or predicted regulation:
Transcription factors without a cited paper, each regulates transcription of Sycp3: E2f1 [RegNetwork, TRED, DoRothEA confidence D]